Organism: Thermomicrobium roseum DSM 5159, genome GCF_000021685.1 (Other_Bacteria); 5 of 6 orthologous groups of one pathway present.

- GdhA, Glutamate dehydrogenase (COG0334; EC 1.4.1.2;EC 1.4.1.4): TRD_RS06895 (WP_015922423.1, 421 aa)
  L-glutamate + NAD(+) + H2O = 2-oxoglutarate + NH4(+) + NADH + H(+); L-glutamate + NADP(+) + H2O = 2-oxoglutarate + NH4(+) + NADPH + H(+)
- GlnA, Glutamine synthetase (COG0174; EC 6.3.1.2): TRD_RS07285 (WP_015922502.1, 489 aa), TRD_RS07290 (WP_015922503.1, 482 aa), TRD_RS11145 (WP_012642857.1, 461 aa), TRD_RS12200 (WP_012642910.1, 449 aa)
  L-glutamate + NH4(+) + ATP = L-glutamine + ADP + phosphate + H(+)
- GltB1, Glutamate synthase domain 1 (COG0067; EC 1.4.1.13): TRD_RS05130 (WP_015922058.1, 1508 aa)
  2 L-glutamate + NADP(+) = L-glutamine + 2-oxoglutarate + NADPH + H(+)
- GltB2, Glutamate synthase domain 2 (COG0069; EC 1.4.1.13): TRD_RS05130 (WP_015922058.1, 1508 aa)
  2 L-glutamate + NADP(+) = L-glutamine + 2-oxoglutarate + NADPH + H(+)
- GltB3, Glutamate synthase domain 3 (COG0070; EC 1.4.1.13): TRD_RS05130 (WP_015922058.1, 1508 aa)
  2 L-glutamate + NADP(+) = L-glutamine + 2-oxoglutarate + NADPH + H(+)
Not found in this genome: GltD (COG0493)

Pathway or system: Glutamine biosynthesis.
